Pathway: valsartan pharmacodynamics pathway
Species: Heterocephalus glaber
Database: Rat Genome Database Pathway Ontology annotations
Description: The pathway of valsartan-target interaction and of the biochemical or physiological responses to drug. The drug is an antagonist of the angiotensin II receptor type 1. Genetic variations can cause differences in the response of the organism to the drug.
Identifier: PW:0001689
Parent terms: is a valsartan drug pathway
Evidence codes: ISO sequence orthology

Genes annotated directly: ISO from SMPDB (4):
- Ace (angiotensin I converting enzyme)
- Ren (renin)
- Agtr1 (angiotensin II receptor type 1)
- Agt (angiotensinogen)
